Organism: Rattus norvegicus (translated from human by orthology)
Evidence: text mining, prediction, high-throughput screens or automatic expansion of pathway diagrams; not curated as such by hand

Text-mined or predicted regulation:
- Transcription factors without a cited paper, each regulates transcription of [this gene product]: A0A8I5ZMQ8, Gata3, Prdm14 [PAZAR, DoRothEA confidence D]; A6K7B1, A6KID6, Cebpb, Ep300, Fosl2, Hnf4a, Hnf4g, Jun, Jund, Maff, Rxra [ENCODE-distal]; Egr1 [ENCODE-proximal, PAZAR, DoRothEA confidence D]; Foxa1 [ENCODE-distal, PAZAR, DoRothEA confidence D]

Target: A0A8I6AM77
Identifier: A0A8I6AM77